A KEGG organism pathway
Organism: Azotobacter vinelandii DJ (Prokaryotes > Bacteria > other Gammaproteobacteria > Azotobacter)
The steps and any description are KEGG's general ones. This genome's genes are matched to them by orthology.

## Genes
- fliE (Avin_24240): flagellar hook-basal body complex protein [K02408]
- fliF (Avin_24230): flagellar M-ring protein [K02409]
- fliG (Avin_24220): flagellar motor switch protein [K02410]
- fliH (Avin_24210): Flagellar assembly protein [K02411]
- fliI (Avin_24200): Flagellum-specific ATPase [K02412; EC 7.4.2.8]
- fliJ (Avin_24190): flagellar export protein [K02413]
- fliK (Avin_24180): Flagellar hook-length control protein [K02414]
- fliL (Avin_24170): Flagellar basal body-associated protein [K02415]
- fliM (Avin_24160): flagellar motor switch protein [K02416]
- fliN (Avin_24150): Flagellar motor switch protein [K02417]
- fliO (Avin_24140): Flagellar biosynthesis protein [K02418]
- fliP (Avin_24130): flagellar biosynthetic protein [K02419]
- fliQ (Avin_24120): flagellar biosynthetic protein [K02420]
- fliR (Avin_24110): flagellar biosynthetic protein [K02421]
- flhE (Avin_27880): flagellar protein [K03516]
- flhA (Avin_27910): flagellar biosynthesis protein [K02400]
- flhB (Avin_27920): flagellar biosynthetic protein [K02401]
- flgA (Avin_23990): Flagellar protein FlgA [K02386]
- flgB (Avin_24000): flagellar basal-body rod protein [K02387]
- flgC (Avin_24010): flagellar basal-body rod protein [K02388]
- flgD (Avin_24020): Flagellar hook capping protein [K02389]
- flgE (Avin_24030): Flagellar basal body rod protein [K02390]
- flgF (Avin_24040): flagellar basal-body rod protein [K02391]
- flgG (Avin_24050): flagellar basal-body rod protein [K02392]
- flgH (Avin_24060): Flagellar L-ring protein [K02393]
- flgI (Avin_24070): Flagellar P-ring protein [K02394]
- flgJ (Avin_24080): flagellar rod assembly protein/muramidase [K02395]
- flgK (Avin_24090): flagellar hook-associated protein [K02396]
- flgL (Avin_24100): flagellar hook-associated protein [K02397]
- fliC (Avin_27700): Flagellin [K02406]
- fliD (Avin_24250): Flagellar hook-associated protein [K02407]
- fliS (Avin_24260): flagellar protein FliS [K02422]
- fliT (Avin_24270): flagellar protein [K02423]
- motA (Avin_24320): Fagellar motor protein [K02556]
- motC (Avin_27650): flagellar motor protein [K02556]
- motB (Avin_24330): Flagellar motor protein [K02557]
- motD (Avin_27640): Flagellar motor protein [K02557]
- flgM (Avin_23980): Anti-sigma-28 factor [K02398]
- flgN (Avin_23970): Flagella synthesis protein [K02399]
- rpoD (Avin_47000): RNA polymerase sigma factor, sigma70; RpoD [K03086]
- fleQ (Avin_34380): sigma54-dependent activator protein, FleQ [K10941]
- flhD (Avin_24300): flagellar transcriptional activator [K02403]
- flhC (Avin_24310): Flagellar transcriptional activator [K02402]
- rpoN (Avin_12790): RNA polymerase sigma-54 factor [K03092]
- fliA (Avin_27870): motility sigma factor 28 [K02405]

This pathway is Flagellar assembly - Azotobacter vinelandii DJ.
KEGG pathway avn02040
Class: Cellular Processes > Cell motility
